Organism: Peptoniphilus harei NCTC13077, genome GCF_900638565.1 (Tissierellia); 7 of 8 orthologous groups of one pathway present.

- NtpA, Archaeal/vacuolar-type H+-ATPase catalytic subunit A/Vma1 (COG1155; EC 7.1.2.2): EL281_RS01730 (WP_126438950.1, 590 aa), EL281_RS05160 (WP_126439434.1, 589 aa)
  ATP + H2O + 4 H(+)(in) = ADP + phosphate + 5 H(+)(out)
- NtpB, Archaeal/vacuolar-type H+-ATPase subunit B/Vma2 (COG1156; EC 7.1.2.2): EL281_RS01735 (WP_070700793.1, 463 aa), EL281_RS05155 (WP_070700846.1, 474 aa)
  ATP + H2O + 4 H(+)(in) = ADP + phosphate + 5 H(+)(out)
- NtpI, Archaeal/vacuolar-type H+-ATPase subunit I/STV1 (COG1269; EC 7.1.2.2): EL281_RS01710 (WP_232012794.1, 641 aa), EL281_RS05185 (WP_126439437.1, 649 aa)
  ATP + H2O + 4 H(+)(in) = ADP + phosphate + 5 H(+)(out)
- NtpE, Archaeal/vacuolar-type H+-ATPase subunit E/Vma4 (COG1390; EC 7.1.2.2): EL281_RS01725 (WP_070700787.1, 213 aa), EL281_RS05175 (WP_126439436.1, 182 aa)
  ATP + H2O + 4 H(+)(in) = ADP + phosphate + 5 H(+)(out)
- NtpD, Archaeal/vacuolar-type H+-ATPase subunit D/Vma8 (COG1394; EC 7.1.2.2): EL281_RS01740 (WP_126438951.1, 211 aa), EL281_RS05150 (WP_070700849.1, 227 aa)
  ATP + H2O + 4 H(+)(in) = ADP + phosphate + 5 H(+)(out)
- NtpF, Archaeal/vacuolar-type H+-ATPase subunit F/Vma7 (COG1436; EC 7.1.2.2): EL281_RS01720 (WP_070700784.1, 104 aa), EL281_RS05165 (WP_070700839.1, 104 aa)
  ATP + H2O + 4 H(+)(in) = ADP + phosphate + 5 H(+)(out)
- NtpC, Archaeal/vacuolar-type H+-ATPase subunit C/Vma6 (COG1527; EC 7.1.2.2): EL281_RS01705 (WP_126438949.1, 335 aa), EL281_RS05170 (WP_126439435.1, 330 aa)
  ATP + H2O + 4 H(+)(in) = ADP + phosphate + 5 H(+)(out)
Not found in this genome: NtpH (COG2811)

Pathway or system: A/V-type ATP synthase.
